Organism: Aeromicrobium chenweiae. Proteins placed by automatic annotation (unreviewed entries).

Other members. Genes: lspA (C3E78_07205, A0A2S0WKY7)

Pathway: lipoprotein biosynthesis (signal peptide cleavage) (protein modification) in Aeromicrobium chenweiae.
